# Carbohydrate metabolism > sucrose metabolism > biosynthesis

Organism: Marchantia polymorpha
Source: MapMan bin assignment (MapMan store resource 538)

Carbohydrate metabolism > sucrose metabolism > biosynthesis > cytosolic triose-phosphate isomerase (1):
mapoly0042s0045

Carbohydrate metabolism > sucrose metabolism > biosynthesis > cytosolic fructose-bisphosphate aldolase (1):
mapoly0031s0128

Carbohydrate metabolism > sucrose metabolism > biosynthesis > cytosolic fructose-1,6-bisphosphatase (2):
- mapoly0005s0291
- mapoly0047s0030

Carbohydrate metabolism > sucrose metabolism > biosynthesis > cytosolic phosphoglucose isomerase (1):
mapoly0034s0044

Carbohydrate metabolism > sucrose metabolism > biosynthesis > cytosolic phosphoglucomutase (1):
- mapoly0048s0016

Carbohydrate metabolism > sucrose metabolism > biosynthesis > cytosolic UDP-glucose pyrophosphorylase (1):
mapoly0072s0036

Carbohydrate metabolism > sucrose metabolism > biosynthesis > sucrose-phosphate synthase (2):
mapoly0007s0253, mapoly0109s0040

Carbohydrate metabolism > sucrose metabolism > biosynthesis > sucrose-phosphate phosphatase (2):
- mapoly0079s0029
- mapoly0787s0001

Identifier: 3.1.2
Parent bin: Carbohydrate metabolism > sucrose metabolism
Child terms with annotated genes: Carbohydrate metabolism > sucrose metabolism > biosynthesis > cytosolic triose-phosphate isomerase (1); Carbohydrate metabolism > sucrose metabolism > biosynthesis > cytosolic fructose-bisphosphate aldolase (1); Carbohydrate metabolism > sucrose metabolism > biosynthesis > cytosolic fructose-1,6-bisphosphatase (2); Carbohydrate metabolism > sucrose metabolism > biosynthesis > cytosolic phosphoglucose isomerase (1); Carbohydrate metabolism > sucrose metabolism > biosynthesis > cytosolic phosphoglucomutase (1); Carbohydrate metabolism > sucrose metabolism > biosynthesis > cytosolic UDP-glucose pyrophosphorylase (1); Carbohydrate metabolism > sucrose metabolism > biosynthesis > sucrose-phosphate synthase (2); Carbohydrate metabolism > sucrose metabolism > biosynthesis > sucrose-phosphate phosphatase (2)
